Organism: Populus trichocarpa
Source: PlantGSEA

Genes (2):
Potri.002G013400, Potri.002G254900

Gene set: KEGG_S-(HYDROXYMETHYL)GLUTATHIONE_DEHYDROGENASE_/_ALCOHOL_DEHYDROGENASE
S-(hydroxymethyl)glutathione dehydrogenase / alcohol dehydrogenase
